Organism: Aspergillus flavus NRRL3357. Proteins placed by automatic annotation (unreviewed entries).

Sub-pathway: acetate and pyruvate from L-glutamate
Step 2 of 4: methylaspartate ammonia-lyase (EC 4.3.1.2). Genes: F9C07_12773 (B8NX14)
  (2S,3S)-3-methyl-L-aspartate = mesaconate + NH4(+) [RHEA:12829]

Pathway: L-glutamate degradation via mesaconate pathway (amino-acid degradation) in Aspergillus flavus NRRL3357.
